Organism: Vanilla planifolia
Source: MapMan bin assignment (PLAZA 5.0)

Genes assigned to this bin (2):
- HPP92_001867
- HPP92_001899

MapMan bin: Cell cycle organisation > mitosis and meiosis > metaphase to anaphase transition > Anaphase-Promoting Complex/Cyclosome (APC/C)-dependent ubiquitination > APC/C E3 ubiquitin protein ligase complex > platform subcomplex > component APC5
Identifier: 13.3.3.1.1.1.3
Parent bin: Cell cycle organisation > mitosis and meiosis > metaphase to anaphase transition > Anaphase-Promoting Complex/Cyclosome (APC/C)-dependent ubiquitination > APC/C E3 ubiquitin protein ligase complex > platform subcomplex
